Tetrahydrofolate biosynthesis in Novacetimonas cocois

Class: Cofactor biosynthesis. Proteins placed by automatic annotation (unreviewed entries).

Sub-pathway: 7,8-dihydrofolate from 2-amino-4-hydroxy-6-hydroxymethyl-7,8-dihydropteridine diphosphate and 4-aminobenzoate
Step 2 of 2: tetrahydrofolate synthase (EC 6.3.2.17). Genes: NJLHNGOC_14545 (A0A365YQC5)
  (6S)-5,6,7,8-tetrahydrofolyl-(gamma-L-Glu)(n) + L-glutamate + ATP = (6S)-5,6,7,8-tetrahydrofolyl-(gamma-L-Glu)(n+1) + ADP + phosphate + H(+) [RHEA:10580]

Not placed at a step:
Other members. Genes: folK (NJLHNGOC_02890, A0A365Z297)
